One subsystem of EMBL GEMs Caldimonas manganoxidans ATCC BAA 369, a genome-scale metabolic model of Caldimonas manganoxidans ATCC BAA 369: 11 reactions and 12 genes.
The model file names no subsystems; reactions are grouped by the subsystem or pathway that their identifiers have in BiGG, VMH, KEGG or MetaCyc, so a group may be only a fragment of its pathway.

1. 6-phosphogluconate dehydratase, EC 4.2.1.12
   6-Phospho-D-gluconate -> 2-Dehydro-3-deoxy-D-gluconate 6-phosphate + H2O  (cytosol)
   Genes: WP_026330200.1

2. 2-dehydro-3-deoxy-phosphogluconate aldolase, EC 4.1.2.55
   2-Dehydro-3-deoxy-D-gluconate 6-phosphate -> Glyceraldehyde 3-phosphate + Pyruvate  (cytosol)
   Genes: WP_019560986.1

3. Transaldolase, EC 2.2.1.2
   Glyceraldehyde 3-phosphate + Sedoheptulose 7-phosphate <-> D-Erythrose 4-phosphate + D-Fructose 6-phosphate  (cytosol)
   Genes: WP_019560694.1

4. Sedoheptulose 1,7-bisphosphate D-glyceraldehyde-3-phosphate-lyase, EC 4.1.2.13
   Sedoheptulose 1,7-bisphosphate <-> Dihydroxyacetone phosphate + D-Erythrose 4-phosphate  (cytosol)
   Genes: WP_026330331.1

5. Transketolase, EC 2.2.1.1
   D-Erythrose 4-phosphate + D-Xylulose 5-phosphate <-> D-Fructose 6-phosphate + Glyceraldehyde 3-phosphate  (cytosol)
   Genes: WP_019561533.1 or WP_019561768.1 or (WP_019561769.1 and WP_019561770.1)

6. Transketolase, EC 2.2.1.1
   Alpha-D-Ribose 5-phosphate + D-Xylulose 5-phosphate <-> Glyceraldehyde 3-phosphate + Sedoheptulose 7-phosphate  (cytosol)
   Genes: WP_019561533.1 or WP_019561768.1 or (WP_019561769.1 and WP_019561770.1)

7. Glucose 6-phosphate dehydrogenase, EC 1.1.1.49
   D-Glucose 6-phosphate + NADP+ <-> 6-phospho-D-glucono-1,5-lactone + H+ + NADPH  (cytosol)
   Genes: WP_019560693.1

8. Glucose 6 phosphate isomerase, EC 5.3.1.9
   D-Glucose 6-phosphate <-> Beta D glucose 6 phosphate  (cytosol)
   Genes: WP_019560695.1

9. Beta-D-Glucose-6-phosphate NADP+ 1-oxoreductase, EC 1.1.1.49
   NADP+ + Beta D glucose 6 phosphate -> 6-phospho-D-glucono-1,5-lactone + H+ + NADPH  (cytosol)
   Genes: WP_019560693.1

10. Ribose-5-phosphate isomerase, EC 5.3.1.6
   Alpha-D-Ribose 5-phosphate <-> D-Ribulose 5-phosphate  (cytosol)
   Genes: WP_019559635.1

11. Ribulose 5-phosphate 3-epimerase, EC 5.1.3.1
   D-Ribulose 5-phosphate <-> D-Xylulose 5-phosphate  (cytosol)
   Genes: WP_019561561.1

Genes: WP_019560986.1, WP_026330200.1, WP_026330331.1, WP_019560693.1, WP_019560695.1, WP_019561561.1, WP_019559635.1, WP_019560694.1, WP_019561533.1, WP_019561768.1, WP_019561769.1, WP_019561770.1

Subsystem: Pentose phosphate pathway